# PPAR signaling pathway - Chrysemys picta (western painted turtle)
KEGG pathway cpic03320
Organism: Chrysemys picta (western painted turtle) (Eukaryotes > Animals > Reptiles > Testudines)
Projected from a reference pathway through KEGG orthologs, so not all of it need apply to this organism.
Class: Organismal Systems > Endocrine system

Peroxisome proliferator-activated receptors (PPARs) are nuclear hormone receptors that are activated by fatty acids and their derivatives. PPAR has three subtypes (PPARalpha, beta/delta, and gamma) showing different expression patterns in vertebrates. Each of them is encoded in a separate gene and binds fatty acids and eicosanoids. PPARalpha plays a role in the clearance of circulating or cellular lipids via the regulation of gene expression involved in lipid metabolism in liver and skeletal muscle. PPARbeta/delta is involved in lipid oxidation and cell proliferation. PPARgamma promotes adipocyte differentiation to enhance blood glucose uptake.

Interactions and regulation (reference wiring, genes placed by orthology):
* Key: -> activation, -| inhibition, => induced expression, =| repressed expression, --- binding, -+- dissociation, ..> indirect effect, -/- lost interaction, ... state change.
* Leukotriene B4/8(S)-HETE -> PPARA (phosphorylation)
* 9-cis-Retinoic acid -> RXRA/RXRB/RXRG (phosphorylation)
* the complex of PPARA + RXRA/RXRB/RXRG => HMGCS2/HMGCS1; APOA1; APOA2; APOC3; APOA5; PLTP; ME3/ME1; SCD/SCD5/101952464 [SCD]; FADS2; 101944838 [CYP7A1]; 101950173 [CYP8B1]; NR1H3; DBI/101939112 [DBI]/112061594 [DBI]; FABP1; SLC27A4/SLC27A1; LPL; ACSL6 group (ACSL6, ACSL4, ACSL5, ACSL1, ACSL3, ACSBG2, ACSBG1); EHHADH; ACAA1; SCP2; ACOX3/ACOX1/ACOX2; CPT1C/CPT1A/CPT1B; CPT2/101939045 [CPT2]; ACADM; ANGPTL4
* the complex of PPARD + RXRA/RXRB/RXRG => FABP3; CPT1C/CPT1A/CPT1B; ACADL; LPL; ACOX3/ACOX1/ACOX2; ANGPTL4; ILK; PDPK1
* 9(S)-HODE/13(S)-HODE -> PPARG (phosphorylation)
* the complex of PPARG + RXRA/RXRB/RXRG => SCD/SCD5/101952464 [SCD]; NR1H3; 101943409 [CYP27A1]; SLC27A4/SLC27A1; CD36; LPL; 101938159 [OLR1]; ACSL6 group; CPT1C/CPT1A/CPT1B; ANGPTL4; PLIN1/PLIN2/101935647 [PLIN2]; 101938302 [FABP4] group (101938302 [FABP4], 101938035 [FABP4], 101937473 [FABP4], 101937212 [FABP4], 101944657 [FABP4], 101936919 [FABP4]); ADIPOQ; SORBS1; 101949233 [MMP1]/101949502 [MMP1]; PCK2/PCK1; 101948044 [AQP7]; GK

Genes:
* CD36 (101947505): platelet glycoprotein 4 [K06259]
* SLC27A4 (101936351): long-chain fatty acid transport protein 4 [K08745; EC 6.2.1.-]
* SLC27A1 (101949892): long-chain fatty acid transport protein 1 isoform X2 [K08745; EC 6.2.1.-]
* SLC27A5 (101944975): bile acyl-CoA synthetase [K08746; EC 6.2.1.-, 6.2.1.3]
* SLC27A2 (101938413): very long-chain acyl-CoA synthetase [K08746; EC 6.2.1.-, 6.2.1.3]
* SLC27A6 (101941124): long-chain fatty acid transport protein 6 isoform X1 [K08749]
* FABP1 (101946484): fatty acid-binding protein, liver [K08750]
* FABP2 (101935066): fatty acid-binding protein, intestinal [K08751]
* FABP3 (101932683): fatty acid-binding protein, heart-like [K08752]
* 101938302: fatty acid-binding protein, adipocyte [K08753]
* 101938035: myelin P2 protein-like [K08753]
* 101937473: myelin P2 protein-like [K08753]
* 101937212: fatty acid-binding protein, adipocyte-like [K08753]
* 101944657: fatty acid-binding protein, adipocyte-like [K08753]
* 101936919: myelin P2 protein-like [K08753]
* 101938847: fatty acid-binding protein 5 [K08754]
* FABP6 (101946501): gastrotropin [K08755]
* FABP7 (101954119): fatty acid-binding protein, brain [K08756]
* PPARA (101935834): LOW QUALITY PROTEIN: peroxisome proliferator-activated receptor alpha [K07294]
* RXRA (101935365): retinoic acid receptor RXR-alpha isoform X1 [K08524]
* RXRB (101936256): retinoic acid receptor RXR-beta-A [K08525]
* RXRG (101947627): retinoic acid receptor RXR-gamma isoform X1 [K08526]
* PPARD (101938436): peroxisome proliferator-activated receptor delta isoform X1 [K04504]
* PPARG (101930880): peroxisome proliferator-activated receptor gamma [K08530]
* HMGCS2 (101942883): hydroxymethylglutaryl-CoA synthase, mitochondrial [K01641; EC 2.3.3.10]
* HMGCS1 (101930770): hydroxymethylglutaryl-CoA synthase, cytoplasmic isoform X1 [K01641; EC 2.3.3.10]
* APOA1 (101934145): apolipoprotein A-I [K08757]
* APOA2 (101932151): apolipoprotein A-II [K08758]
* APOC3 (101933985): apolipoprotein C-III [K08759]
* APOA5 (101931778): apolipoprotein A-V [K09025]
* PLTP (101938328): phospholipid transfer protein [K08761]
* ME3 (101934479): NADP-dependent malic enzyme, mitochondrial isoform X1 [K00029; EC 1.1.1.40]
* ME1 (101940842): NADP-dependent malic enzyme [K00029; EC 1.1.1.40]
* FADS2 (101936434): acyl-CoA 6-desaturase isoform X1 [K10226; EC 1.14.19.3]
* SCD (101951474): stearoyl-CoA desaturase [K00507; EC 1.14.19.1]
* 101952464: acyl-CoA desaturase-like [K00507; EC 1.14.19.1]
* SCD5 (101945456): stearoyl-CoA desaturase 5 [K00507; EC 1.14.19.1]
* 101944838: cytochrome P450 7A1 [K00489; EC 1.14.14.23]
* 101950173: 5-beta-cholestane-3-alpha,7-alpha-diol 12-alpha-hydroxylase [K07431; EC 1.14.14.139]
* NR1H3 (101942487): LOW QUALITY PROTEIN: oxysterols receptor LXR-alpha [K08536]
* 101943409: sterol 26-hydroxylase, mitochondrial [K00488; EC 1.14.15.15]
* 101939112: diazepam-binding inhibitor-like 5 [K08762]
* DBI (101935392): acyl-CoA-binding protein [K08762]
* 112061594: diazepam-binding inhibitor-like 5 [K08762]
* LPL (101932991): lipoprotein lipase [K01059; EC 3.1.1.34]
* ACSL6 (101942555): long-chain-fatty-acid--CoA ligase 6 isoform X2 [K01897; EC 6.2.1.3]
* ACSL4 (101950016): long-chain-fatty-acid--CoA ligase 4 isoform X1 [K01897; EC 6.2.1.3]
* ACSL5 (101942204): LOW QUALITY PROTEIN: long-chain-fatty-acid--CoA ligase 5 [K01897; EC 6.2.1.3]
* ACSL1 (101949613): long-chain-fatty-acid--CoA ligase 1 isoform X4 [K01897; EC 6.2.1.3]
* ACSL3 (101947978): long-chain-fatty-acid--CoA ligase 3 isoform X1 [K01897; EC 6.2.1.3]
* ACSBG2 (101943138): long-chain-fatty-acid--CoA ligase ACSBG2 isoform X1 [K15013; EC 6.2.1.3]
* ACSBG1 (101949754): long-chain-fatty-acid--CoA ligase ACSBG1 isoform X2 [K15013; EC 6.2.1.3]
* 101938159: oxidized low-density lipoprotein receptor 1-like isoform X2 [K08763]
* EHHADH (101941626): peroxisomal bifunctional enzyme isoform X1 [K07514; EC 4.2.1.17, 1.1.1.35, 5.3.3.8]
* ACAA1 (101943221): 3-ketoacyl-CoA thiolase, peroxisomal isoform X1 [K07513; EC 2.3.1.16]
* SCP2 (101937963): sterol carrier protein 2 isoform X2 [K08764; EC 2.3.1.176]
* ACOX3 (101934853): peroxisomal acyl-coenzyme A oxidase 3 [K00232; EC 1.3.3.6]
* ACOX1 (101943673): peroxisomal acyl-coenzyme A oxidase 1 isoform X2 [K00232; EC 1.3.3.6]
* ACOX2 (101950611): peroxisomal acyl-coenzyme A oxidase 2 isoform X1 [K10214; EC 1.17.99.3]
* CPT1C (101939477): LOW QUALITY PROTEIN: carnitine O-palmitoyltransferase 1, brain isoform [K08765; EC 2.3.1.21]
* CPT1A (101941820): carnitine O-palmitoyltransferase 1, liver isoform isoform X1 [K08765; EC 2.3.1.21]
* CPT1B (101948620): carnitine O-palmitoyltransferase 1, muscle isoform isoform X2 [K19523; EC 2.3.1.21]
* 101939045: carnitine O-palmitoyltransferase 2, mitochondrial-like [K08766; EC 2.3.1.21]
* CPT2 (101939314): carnitine O-palmitoyltransferase 2, mitochondrial isoform X1 [K08766; EC 2.3.1.21]
* ACADL (101943787): long-chain specific acyl-CoA dehydrogenase, mitochondrial isoform X3 [K00255; EC 1.3.8.8]
* ACADM (101946138): medium-chain specific acyl-CoA dehydrogenase, mitochondrial isoform X1 [K00249; EC 1.3.8.7]
* ANGPTL4 (101952713): angiopoietin-related protein 4 [K08767]
* SORBS1 (101943430): sorbin and SH3 domain-containing protein 1 isoform X1 [K06086]
* PLIN1 (101932901): perilipin-1 isoform X1 [K08768]
* PLIN2 (101939452): perilipin-2 isoform X2 [K17284]
* 101935647: perilipin-2-like [K17284]
* ADIPOQ (101935762): adiponectin isoform X1 [K07296]
* 101949233: matrix metalloproteinase-18-like [K01388; EC 3.4.24.7]
* 101949502: matrix metalloproteinase-18-like [K01388; EC 3.4.24.7]
* ILK (101952498): integrin-linked protein kinase [K06272; EC 2.7.11.1]
* PDPK1 (101943277): 3-phosphoinositide-dependent protein kinase 1 isoform X6 [K06276; EC 2.7.11.1]
* PCK2 (101941745): phosphoenolpyruvate carboxykinase [GTP], mitochondrial [K01596; EC 4.1.1.32]
* PCK1 (101949163): phosphoenolpyruvate carboxykinase, cytosolic [GTP] isoform X1 [K01596; EC 4.1.1.32]
* GK (101945132): glycerol kinase isoform X1 [K00864; EC 2.7.1.30]
* 101948044: aquaporin-7 [K08771]

Compounds on the reference map, across all species:
Leukotriene B4; 13(S)-HODE; 9(S)-HODE; 8(S)-HETE; 9-cis-Retinoic acid

Related pathways:
* Fatty acid degradation; Primary bile acid biosynthesis; Glycerophospholipid metabolism; Adipocytokine signaling pathway
